Non-phosphorylated Entner-Doudoroff pathway in Corynebacterium diphtheriae NCTC11397

Genome GCF_001457455.1 (Actinomycetota); 6 of 11 orthologous groups present.

- Gdh, Glucose 1-dehydrogenase (COG1063; EC 1.1.1.47): AT687_RS00850 (WP_014318524.1, 323 aa), AT687_RS10450 (WP_014308819.1, 363 aa)
  (1) D-glucose + NADP(+) = D-glucono-1,5-lactone + NADPH + H(+). (2) D-glucose + NAD(+) = D-glucono-1,5-lactone + NADH + H(+)
- Gld, Glucose 1-dehydrogenase (COG2303; EC 1.1.5.9): AT687_RS10740 (WP_014319497.1, 597 aa)
  a quinone + D-glucose = D-glucono-1,5-lactone + a quinol
- GntK, Gluconate kinase (COG3265; EC 2.7.1.12): AT687_RS00845 (WP_014316235.1, 167 aa)
  D-gluconate + ATP = 6-phospho-D-gluconate + ADP + H(+)
- GntF, Gluconate kinase (COG1070; EC 2.7.1.12): AT687_RS08490 (WP_014310699.1, 462 aa)
  D-gluconate + ATP = 6-phospho-D-gluconate + ADP + H(+)
- Gad, Gluconate dehydratase (COG4948; EC 4.2.1.39): AT687_RS01665 (WP_014318629.1, 320 aa)
  D-gluconate = 2-dehydro-3-deoxy-D-gluconate + H2O
- GarK, Glycerate 2-kinase (COG1929; EC 2.7.1.165): AT687_RS07560 (WP_014319177.1, 388 aa)
  (R)-glycerate + ATP = (2R)-2-phosphoglycerate + ADP + H(+)
Not found in this genome: Gnl (COG3386), CutA (COG1529), CutB (COG1319), CutC (COG2080), GckA (COG2379)
